A KEGG organism pathway
Organism: Mesomycoplasma hyopneumoniae 232 (Prokaryotes > Bacteria > Mycoplasmatota > Mesomycoplasma)
Derived from the reference map by orthology, which does not show that the pathway is active here.

Reactions:
  Glycine => L-Serine. 5,10-Methylenetetrahydrofolate + Glycine + H2O <=> Tetrahydrofolate + L-Serine (R00945, EC 2.1.2.1). Catalysed by glycine hydroxymethyltransferase: glyA (mhp154).
  Glycine => Ammonia. Glycine + Tetrahydrofolate + NAD+ <=> 5,10-Methylenetetrahydrofolate + Ammonia + CO2 + NADH + H+ (R01221, EC 1.4.1.27). Catalysed by dihydrolipoyl dehydrogenase: pdhD (mhp504), pdhD (mhp587).

Name of this pathway: Glyoxylate and dicarboxylate metabolism - Mesomycoplasma hyopneumoniae 232
KEGG pathway mhy00630
Class: Metabolism > Carbohydrate metabolism
